Organism: Candidatus Fokinia solitaria, genome GCF_003072485.1 (Alphaproteobacteria); 1 of 11 orthologous groups of one pathway present.

- AspB, Alanine aminotransferase (COG0436; EC 2.6.1.2): Fsol_RS01290 (WP_145958102.1, 409 aa)
Not found in this genome: IlvA (COG1171), IlvB (COG0028), IlvH (COG0440), IlvC (COG0059), IlvD (COG0129), LeuA (COG0119), LeuC (COG0065), LeuD (COG0066), IlvE (COG0115), TyrB (COG1448)

Pathway or system: Isoleucine, leucine, valine biosynthesis.
